Purine biosynthesis in Fundicoccus culcitae DM20194951

Genome GCF_024661895.1 (Bacilli); 14 of 20 orthologous groups present.

- PurF, Glutamine phosphoribosylpyrophosphate amidotransferase (COG0034; EC 2.4.2.14): NRE15_RS05100 (WP_313794951.1, 500 aa)
  5-phospho-beta-D-ribosylamine + L-glutamate + diphosphate = 5-phospho-alpha-D-ribose 1-diphosphate + L-glutamine + H2O
- PurD, Phosphoribosylamine-glycine ligase (COG0151; EC 6.3.4.13): NRE15_RS05080 (WP_313794516.1, 426 aa)
  5-phospho-beta-D-ribosylamine + glycine + ATP = N(1)-(5-phospho-beta-D-ribosyl)glycinamide + ADP + phosphate + H(+)
- PurN, Folate-dependent phosphoribosylglycinamide formyltransferase (COG0299; EC 2.1.2.2): NRE15_RS05090 (WP_313794518.1, 192 aa)
  N(1)-(5-phospho-beta-D-ribosyl)glycinamide + (6R)-10-formyltetrahydrofolate = N(2)-formyl-N(1)-(5-phospho-beta-D-ribosyl)glycinamide + (6S)-5,6,7,8-tetrahydrofolate + H(+)
- PurL1, Phosphoribosylformylglycinamidine (FGAM) synthase, synthetase domain (COG0046; EC 6.3.5.3): NRE15_RS05060 (WP_313794512.1, 1180 aa)
  N(2)-formyl-N(1)-(5-phospho-beta-D-ribosyl)glycinamide + L-glutamine + ATP + H2O = 2-formamido-N(1)-(5-O-phospho-beta-D-ribosyl)acetamidine + L-glutamate + ADP + phosphate + H(+)
- PurM, Phosphoribosylaminoimidazole (AIR) synthetase (COG0150; EC 6.3.3.1): NRE15_RS05095 (WP_313794519.1, 350 aa)
  2-formamido-N(1)-(5-O-phospho-beta-D-ribosyl)acetamidine + ATP = 5-amino-1-(5-phospho-beta-D-ribosyl)imidazole + ADP + phosphate + H(+)
- PurK, Phosphoribosylaminoimidazole carboxylase (NCAIR synthetase) (COG0026; EC 6.3.4.18): NRE15_RS05070 (WP_313794514.1, 370 aa), NRE15_RS12375 (WP_313793193.1, 395 aa), NRE15_RS13160 (WP_313793324.1, 378 aa)
  5-amino-1-(5-phospho-beta-D-ribosyl)imidazole + hydrogencarbonate + ATP = 5-carboxyamino-1-(5-phospho-D-ribosyl)imidazole + ADP + phosphate + 2 H(+)
- PurE, Phosphoribosylcarboxyaminoimidazole (NCAIR) mutase (COG0041; EC 5.4.99.18): NRE15_RS05075 (WP_313794515.1, 165 aa)
  5-carboxyamino-1-(5-phospho-D-ribosyl)imidazole + H(+) = 5-amino-1-(5-phospho-D-ribosyl)imidazole-4-carboxylate
- PurC, Phosphoribosylaminoimidazole-succinocarboxamide (SAICAR) synthase (COG0152; EC 6.3.2.6): NRE15_RS05065 (WP_313794513.1, 228 aa)
  5-amino-1-(5-phospho-D-ribosyl)imidazole-4-carboxylate + L-aspartate + ATP = (2S)-2-[5-amino-1-(5-phospho-beta-D-ribosyl)imidazole-4-carboxamido]succinate + ADP + phosphate + 2 H(+)
- PurB, Adenylosuccinate lyase (COG0015; EC 4.3.2.2): NRE15_RS02340 (WP_313794013.1, 433 aa)
  (1) N(6)-(1,2-dicarboxyethyl)-AMP = fumarate + AMP. (2) (2S)-2-[5-amino-1-(5-phospho-beta-D-ribosyl)imidazole-4-carboxamido]succinate = 5-amino-1-(5-phospho-beta-D-ribosyl)imidazole-4-carboxamide + fumarate
- PurH, Phosphoribosylaminoimidazolecarboxamide formyltransferase (AICAR transformylase) (COG0138; EC 2.1.2.3): NRE15_RS05085 (WP_313794517.1, 530 aa)
  (6R)-10-formyltetrahydrofolate + 5-amino-1-(5-phospho-beta-D-ribosyl)imidazole-4-carboxamide = 5-formamido-1-(5-phospho-D-ribosyl)imidazole-4-carboxamide + (6S)-5,6,7,8-tetrahydrofolate
- PurA, Adenylosuccinate synthase (COG0104; EC 6.3.4.4): NRE15_RS09020 (WP_313792555.1, 430 aa)
  IMP + L-aspartate + GTP = N(6)-(1,2-dicarboxyethyl)-AMP + GDP + phosphate + 2 H(+)
- GuaB, IMP dehydrogenase/GMP reductase (COG0516; EC 1.1.1.205): NRE15_RS07805 (WP_313792330.1, 324 aa), NRE15_RS09230 (WP_313792596.1, 491 aa)
  IMP + NAD(+) + H2O = XMP + NADH + H(+)
- GuaA1, GMP synthase, glutamine amidotransferase domain (COG0518; EC 6.3.5.2): NRE15_RS07580 (WP_313792287.1, 519 aa)
  XMP + L-glutamine + ATP + H2O = GMP + L-glutamate + AMP + diphosphate + 2 H(+)
- GuaA2, GMP synthase, PP-ATPase domain/subunit (COG0519; EC 6.3.5.2): NRE15_RS07580 (WP_313792287.1, 519 aa)
  XMP + L-glutamine + ATP + H2O = GMP + L-glutamate + AMP + diphosphate + 2 H(+)
Not found in this genome: PurT (COG0027), PurU (COG0788), PurL2 (COG0047), PurS (COG1828), PurP (COG1759), PurO (COG3363)
